Organism: Pseudomethylobacillus aquaticus. Proteins placed by automatic annotation (unreviewed entries).

Member: anhydro-N-acetylmuramic acid kinase (EC 2.7.1.170). Genes: anmK (ED236_03655, A0A3N0V409)
  1,6-anhydro-N-acetyl-beta-muramate + ATP + H2O = N-acetyl-D-muramate 6-phosphate + ADP + H(+) [RHEA:24952]
Member: UDP-N-acetylmuramate L-alanyl-gamma-D-glutamyl-meso-2,6-diaminoheptanedioate ligase (EC 6.3.2.45). Genes: mpl (ED236_04535, A0A3N0V306)
  UDP-N-acetyl-alpha-D-muramate + L-alanyl-gamma-D-glutamyl-meso-2,6-diaminopimelate + ATP = UDP-N-acetyl-alpha-D-muramoyl-L-alanyl-gamma-D-glutamyl-meso-2,6-diaminopimelate + ADP + phosphate + H(+) [RHEA:29563]
Other members. Genes: nagZ (ED236_02605, A0A3N0V6E6)

Pathway: peptidoglycan recycling (cell wall biogenesis) in Pseudomethylobacillus aquaticus.
